EMBL GEMs Desulfotignum balticum DSM 7044: Murein Biosynthesis
Organism: Desulfotignum balticum DSM 7044
11 reactions and 6 genes.
The model file names no subsystems; reactions are grouped by the subsystem or pathway that their identifiers have in BiGG, VMH, KEGG or MetaCyc, so a group may be only a fragment of its pathway.

- H2O + Two linked disacharide pentapeptide and tripeptide murein units (uncrosslinked, middle of chain) -> D-Alanine + Two linked disacharide tetrapeptide and tripeptide murein units (uncrosslinked, middle of chain) in the periplasm. Murein D,D-carboxypeptidase (murein5p3p) (periplasm) (EC 3.4.16.4), encoded by WP_084489840.1.
- 2 Undecaprenyl-diphospho-N-acetylmuramoyl-(N-acetylglucosamine)-L-ala-D-glu-meso-2,6-diaminopimeloyl-D-ala-D-ala [cytosol] -> 2 H+ [cytosol] + 2 Undecaprenyl diphosphate [cytosol] + Two linked disacharide pentapeptide murein units (uncrosslinked, middle of chain) [periplasm]. Murein polymerizing transglycosylase, encoded by WP_006963807.1 or WP_024333908.1 or WP_024334025.1.
- Two linked disacharide pentapeptide murein units (uncrosslinked, middle of chain) -> D-Alanine + Two disacharide linked murein units, pentapeptide crosslinked tetrapeptide (A2pm->D-ala) (middle of chain) in the periplasm. Murein crosslinking transpeptidase 1A:(A2pm->D-ala) (periplasm), encoded by WP_024334721.1 or WP_024335091.1.
- H2O + Two disacharide linked murein units, pentapeptide crosslinked tetrapeptide (A2pm->D-ala) (middle of chain) -> D-Alanine + Two disacharide linked murein units, tetrapeptide corsslinked tetrapeptide (A2pm->D-ala) (middle of chain) in the periplasm. Murein D,D-carboxypeptidase (murein5px4p) (periplasm) (EC 3.4.16.4), encoded by WP_084489840.1.
- Two linked disacharide pentapeptide murein units (uncrosslinked, middle of chain) -> D-Alanyl-D-alanine + Two disacharide linked murein units, pentapeptide corsslinked tripeptide (A2pm->A2pm) (middle of chain) in the periplasm. Murein crosslinking transpeptidase 1B:(A2pm->A2pm) (periplasm), encoded by WP_024334721.1 or WP_024335091.1.
- H2O + Two disacharide linked murein units, pentapeptide corsslinked tripeptide (A2pm->A2pm) (middle of chain) -> D-Alanyl-D-alanine + Two disacharide linked murein units, tripeptide crosslinked tripeptide (A2pm->A2pm) (middle of chain) in the periplasm. Murein L,D-carboxypeptidase (murein5px3p) (periplasm) (EC 3.4.17.13), no gene assigned.
- H2O + Two linked disacharide pentapeptide murein units (uncrosslinked, middle of chain) -> D-Alanine + Two linked disacharide pentapeptide and tetrapeptide murein units (uncrosslinked, middle of chain) in the periplasm. Murein D,D-carboxypeptidase (murein5p5p) (periplasm) (EC 3.4.16.4), encoded by WP_084489840.1.
- H2O + Two linked disacharide pentapeptide and tetrapeptide murein units (uncrosslinked, middle of chain) -> D-Alanine + Two linked disacharide tetrapeptide murein units (uncrosslinked, middle of chain) in the periplasm. Murein D,D-carboxypeptidase (murein5p4p) (periplasm) (EC 3.4.16.4), encoded by WP_084489840.1.
- Undecaprenyl-diphospho-N-acetylmuramoyl-(N-acetylglucosamine)-L-ala-D-glu-meso-2,6-diaminopimeloyl-D-ala-D-ala [cytosol] + Two linked disacharide pentapeptide murein units (uncrosslinked, middle of chain) [periplasm] -> H+ [cytosol] + Undecaprenyl diphosphate [cytosol] + Three linked disacharide pentapeptide murein units (uncrosslinked, middle of chain) [periplasm]. Murein polymerizing transglycosylase 2 (three linked units), no gene assigned.
- Three linked disacharide pentapeptide murein units (uncrosslinked, middle of chain) -> 2 D-Alanine + Three disacharide linked murein units (pentapeptide crosslinked tetrapeptide (A2pm->D-ala) tetrapeptide corsslinked tetrapeptide (A2pm->D-ala)) (middle of chain) in the periplasm. Murein crosslinking transpeptidase 1A:(A2pm->D-ala) (periplasm), encoded by WP_024334721.1 or WP_024335091.1.
- H2O + Three disacharide linked murein units (pentapeptide crosslinked tetrapeptide (A2pm->D-ala) tetrapeptide corsslinked tetrapeptide (A2pm->D-ala)) (middle of chain) -> D-Alanine + Three disacharide linked murein units (tetrapeptide crosslinked tetrapeptide (A2pm->D-ala) & tetrapeptide corsslinked tetrapeptide (A2pm->D-ala)) (middle of chain) in the periplasm. Murein D,D-carboxypeptidase (murein5px4px4p) (periplasm) (EC 3.4.16.4), encoded by WP_084489840.1.

Genes: WP_024334721.1, WP_024335091.1, WP_084489840.1, WP_006963807.1, WP_024333908.1, WP_024334025.1